# Toxoplasmosis - Babesia microti
KEGG pathway bmic05145
Organism: Babesia microti (Eukaryotes > Protists > Alveolates > Apicomplexans)
Derived from the reference map by orthology, which does not show that the pathway is active here.
Class: Human Diseases > Infectious disease: parasitic

[Interactions and regulation (reference wiring, genes placed by orthology)]
Calcium cation is linked to BMR1_03g01395 [CPK] group (BMR1_03g01395 [CPK], BMR1_03g01970 [CPK], BmR1_04g07905 [CPK], BmR1_04g08970 [CPK]) (relation type not given).

[Genes]
BMR1_01G02545: HSPA1_8, heat shock 70kDa protein 1/8 [K03283]
BMR1_02g01155: mitogen-activated protein kinase [K04371; EC 2.7.11.24]
BmR1_04g05925: cytochrome c [K08738]
BmR1_04g07925: cytochrome c [K08738]
BMR1_03g01395: Protein tyrosine kinase [K13412; EC 2.7.11.1]
BMR1_03g01970: Calcium-dependent protein kinase 2 [K13412; EC 2.7.11.1]
BmR1_04g07905: calcium-dependent protein kinase [K13412; EC 2.7.11.1]
BmR1_04g08970: Protein tyrosine kinase [K13412; EC 2.7.11.1]
